MapMan bin: protein > degradation;amino acid metabolism > synthesis > aspartate family > methionine > homocysteine S-methyltransferase
Species: Chlamydomonas reinhardtii
Database: MapMan bin assignment (MapMan 3, JGI v5.5)
Parent bin: protein > degradation;amino acid metabolism > synthesis > aspartate family > methionine

Genes assigned to this bin (4):
CHLRE_08g362700v5, CHLRE_10g446300v5, CHLRE_06g305850v5, CHLRE_01g015700v5
